7-cyano-7-deazaguanine biosynthesis in Velazquezella soli

Class: Purine metabolism. Proteins placed by automatic annotation (unreviewed entries).

Member: 6-carboxytetrahydropterin synthase (EC 4.1.2.50). Genes: F4695_003321 (A0A7X0JNC7)
  7,8-dihydroneopterin 3'-triphosphate + H2O = 6-carboxy-5,6,7,8-tetrahydropterin + triphosphate + acetaldehyde + 2 H(+) [RHEA:27966]
Member: 7-cyano-7-deazaguanine synthase (EC 6.3.4.20). Genes: queC (F4695_001688, A0A7X0MR92)
  7-carboxy-7-carbaguanine + NH4(+) + 2 ATP = 7-cyano-7-carbaguanine + 2 AMP + 2 diphosphate + 2 H(+) [RHEA:27982]
